Glycosylphosphatidylinositol-anchor biosynthesis in Streptomyces ficellus

Class: Glycolipid biosynthesis. Proteins placed by automatic annotation (unreviewed entries).

Other members. Genes: EIZ62_11540 (A0A6I6F591), EIZ62_11980 (A0A6I6FQJ2), EIZ62_15110 (A0A6I6FRR1)
